MapMan bin: Photosynthesis > photophosphorylation > cytochrome b6/f complex > assembly > assembly factor (HCF222)
Species: Malus domestica
Database: MapMan bin assignment (PLAZA 5.0)
Identifier: 1.1.2.9.4
Parent bin: Photosynthesis > photophosphorylation > cytochrome b6/f complex > assembly

Genes assigned to this bin (2):
- MD09G1073800
- MD17G1065300
